Carbohydrate-active enzymes of one genome, by CAZy family (locus or protein name [GenBank protein]).
Glycoside Hydrolases (GH) in 24 proteins; GlycosylTransferases (GT) in 15 proteins; Polysaccharide Lyases (PL) in 2 proteins; Carbohydrate Esterases (CE) in 2 proteins; Carbohydrate-Binding Modules (CBM) in 3 proteins

GH1 (4): STAB1102_06470 [AIG49216.1]; STAB1102_07945 [AIG49470.1]; STAB1102_05520 [AIG49051.1]; STAB1102_02670 [AIG48533.1]
GH2 (1): STAB1102_06425 [AIG49208.1]
GH13 (2): STAB1102_08190 [AIG49515.1]; STAB1102_08710 [AIG49602.1]
GH18 (1): STAB1102_07440 [AIG49385.1]
GH23 (2): STAB1102_09170 [AIG49679.1]; STAB1102_04570 [AIG48878.1]
GH25 (1): STAB1102_02790 [AIG48554.1]
GH32 (1): STAB1102_07455 [AIG49387.1]
GH38 (1): STAB1102_06490 [AIG49220.1]
GH73 (4): STAB1102_03650 [AIG48713.1]; STAB1102_07250 [AIG49349.1]; STAB1102_03645 [AIG48712.1]; STAB1102_05190 [AIG48997.1]
GH77 (1): STAB1102_05395 [AIG49030.1]
GH84 (1): STAB1102_06475 [AIG49217.1]
GH88 (1): STAB1102_02900 [AIG48575.1]
GH125 (1): STAB1102_06485 [AIG49219.1]
GH170 (1): STAB1102_05515 [AIG49050.1]
GHnc (1): STAB1102_09040 [AIG49656.1]
GT2 (5): STAB1102_03365 [AIG48659.1]; STAB1102_09080 [AIG49664.1]; STAB1102_03335 [AIG48653.1]; STAB1102_03350 [AIG48656.1]; STAB1102_02405 [AIG48488.1]
GT4 (3): STAB1102_02430 [AIG48493.1]; STAB1102_02435 [AIG48494.1]; STAB1102_03330 [AIG48652.1]
GT28 (1): STAB1102_06160 [AIG49161.1]
GT35 (1): STAB1102_05390 [AIG49029.1]
GT51 (3): STAB1102_08545 [AIG49575.1]; STAB1102_06750 [AIG49257.1]; STAB1102_00690 [AIG48196.1]
GT81 (1): STAB1102_02550 [AIG48515.1]
GT119 (1): STAB1102_02820 [AIG48560.1]
PL8 (1): STAB1102_04135 [AIG48798.1]
PL12 (1): STAB1102_02880 [AIG48571.1]
CE4 (1): STAB1102_05730 [AIG49084.1]
CE9 (1): STAB1102_06935 [AIG49290.1]
CBM41+CBM41+CBM48+GH13 (1): STAB1102_08180 [AIG49513.1]
CBM50 (1): STAB1102_02205 [AIG48453.1]

Together, these records describe Streptococcus pyogenes STAB1102.